# Renal cell carcinoma - Arvicola amphibius (Eurasian water vole)
KEGG pathway aamp05211
Organism: Arvicola amphibius (Eurasian water vole) (Eukaryotes > Animals > Mammals > Rodents)
The steps and any description are KEGG's general ones. This genome's genes are matched to them by orthology.
Class: Human Diseases > Cancer: specific types

Interactions and regulation (reference wiring, genes placed by orthology)
- Key: -> activation, -| inhibition, => induced expression, =| repressed expression, --- binding, -+- dissociation, ..> indirect effect, -/- lost interaction, ... state change.
- Crebbp/Ep300 --- Hif1a/Epas1
- Hif1a/Epas1 => Slc2a1; 119822340 [VEGFA]/119822341 [VEGFA]; Tgfb1/Tgfb2/Tgfb3; Pdgfb; Tgfa
- Egln1/Egln3/Egln2 -> Hif1a/Epas1
- Arnt/Arnt2 --- Hif1a/Epas1
- Hgf -> Met
- Met -> Gab1 (phosphorylation)
- Met -> Grb2
- Grb2 -> Sos1/Sos2
- Gab1 -> Pik3cb group (Pik3cb, Pik3cd, Pik3ca, Pik3r1, Pik3r2, 119817743 [PIK3R1_2_3]); Crk/Crkl; Ptpn11 group (Ptpn11, 119805816 [PTPN11], 119805822 [PTPN11], 119805823 [PTPN11], 119805839 [PTPN11], 119805847 [PTPN11], 119805907 [PTPN11], 119819932 [PTPN11]); Grb2
- Ptpn11 group ..> Mapk3/Mapk1
- Mapk3/Mapk1 -> Ets1; Jun (phosphorylation)
- Crk/Crkl -> Rapgef1
- Rapgef1 -> Rap1a/Rap1b
- Pik3cb group ..> Akt1/Akt2/Akt3
- Akt1/Akt2/Akt3 -| Bad
- Braf group (Braf, Raf1, Araf, 119805902 [RAF1]) -> Map2k1/Map2k2 (phosphorylation)
- Map2k1/Map2k2 -> Mapk3/Mapk1 (phosphorylation)
- Rac1/119814535 [RAC1] -> Pak1 group (Pak1, Pak2, Pak3, Pak4, Pak5, 119814664 [PAK6])
- Cdc42/119806427 [CDC42] -> Pak1 group
- Fumarate -| Egln1/Egln3/Egln2

Genes
- Pik3cb (119810503): phosphatidylinositol 4,5-bisphosphate 3-kinase catalytic subunit beta isoform isoform X1 [K00922; EC 2.7.1.153]
- Pik3cd (119816315): phosphatidylinositol 4,5-bisphosphate 3-kinase catalytic subunit delta isoform isoform X1 [K00922; EC 2.7.1.153]
- Pik3ca (119826317): LOW QUALITY PROTEIN: phosphatidylinositol 4,5-bisphosphate 3-kinase catalytic subunit alpha isoform [K00922; EC 2.7.1.153]
- Fh (119827362): fumarate hydratase, mitochondrial [K01679; EC 4.2.1.2]
- Bad (119820525): bcl2-associated agonist of cell death isoform X1 [K02158]
- Pik3r1 (119808979): phosphatidylinositol 3-kinase regulatory subunit alpha isoform X1 [K02649]
- Pik3r2 (119812102): phosphatidylinositol 3-kinase regulatory subunit beta [K02649]
- 119817743: phosphoinositide-3-kinase regulatory subunit alpha/beta/delta [K02649]
- Ets1 (119809022): protein C-ets-1 isoform X1 [K02678]
- Hras (119800249): GTPase HRas isoform X1 [K02833]
- Sos1 (119806329): LOW QUALITY PROTEIN: son of sevenless homolog 1 [K03099]
- Sos2 (119818434): son of sevenless homolog 2 isoform X1 [K03099]
- Rbx1 (119823435): E3 ubiquitin-protein ligase RBX1 [K03868; EC 2.3.2.32]
- Cul2 (119817525): LOW QUALITY PROTEIN: cullin-2 [K03870]
- Vhl (119807873): von Hippel-Lindau disease tumor suppressor [K03871]
- 119819466: elongin-C-like [K03872]
- Eloc (119826670): elongin-C [K03872]
- 119808393: elongin-B-like [K03873]
- Elob (119813530): elongin-B [K03873]
- 119817576: elongin-B-like [K03873]
- Rap1a (119800929): ras-related protein Rap-1A [K04353]
- Grb2 (119813014): growth factor receptor-bound protein 2 [K04364]
- Braf (119806667): LOW QUALITY PROTEIN: serine/threonine-protein kinase B-raf [K04365; EC 2.7.11.1]
- 119805902: RAF proto-oncogene serine/threonine-protein kinase [K04366; EC 2.7.11.1]
- Raf1 (119808272): RAF proto-oncogene serine/threonine-protein kinase isoform X1 [K04366; EC 2.7.11.1]
- Map2k1 (119809903): dual specificity mitogen-activated protein kinase kinase 1 [K04368; EC 2.7.12.2]
- Map2k2 (119827491): dual specificity mitogen-activated protein kinase kinase 2 [K04369; EC 2.7.12.2]
- Mapk3 (119813356): mitogen-activated protein kinase 3 [K04371; EC 2.7.11.24]
- Mapk1 (119824680): mitogen-activated protein kinase 1 [K04371; EC 2.7.11.24]
- 119814535: Ras-related C3 botulinum toxin substrate 1 [K04392]
- Rac1 (119824999): ras-related C3 botulinum toxin substrate 1 isoform X1 [K04392]
- 119806427: cell division control protein 42 homolog [K04393]
- Cdc42 (119816496): cell division control protein 42 homolog [K04393]
- Pak1 (119802636): serine/threonine-protein kinase PAK 1 [K04409; EC 2.7.11.1]
- Pak2 (119824822): serine/threonine-protein kinase PAK 2 [K04410; EC 2.7.11.1]
- Crk (119811835): adapter molecule crk isoform X1 [K04438]
- Crkl (119824768): crk-like protein [K04438]
- Jun (119816694): transcription factor AP-1 [K04448]
- Akt1 (119818643): RAC-alpha serine/threonine-protein kinase isoform X1 [K04456; EC 2.7.11.1]
- Akt2 (119820487): RAC-beta serine/threonine-protein kinase [K04456; EC 2.7.11.1]
- Akt3 (119827246): RAC-gamma serine/threonine-protein kinase isoform X1 [K04456; EC 2.7.11.1]
- Crebbp (119811558): LOW QUALITY PROTEIN: CREB-binding protein [K04498; EC 2.3.1.48]
- Ep300 (119822927): histone acetyltransferase p300 [K04498; EC 2.3.1.48]
- Met (119806540): hepatocyte growth factor receptor [K05099; EC 2.7.10.1]
- 119822340: vascular endothelial growth factor A [K05448]
- 119822341: vascular endothelial growth factor A [K05448]
- Hgf (119803884): hepatocyte growth factor isoform X1 [K05460]
- Pak3 (119804765): serine/threonine-protein kinase PAK 3 isoform X1 [K05733; EC 2.7.11.1]
- Pak4 (119821511): serine/threonine-protein kinase PAK 4 [K05734; EC 2.7.11.1]
- 119814664: p21-activated kinase 6 [K05735; EC 2.7.11.1]
- Pak5 (119815102): serine/threonine-protein kinase PAK 5 [K05736; EC 2.7.11.1]
- Rapgef1 (119818619): rap guanine nucleotide exchange factor 1 isoform X1 [K06277]
- Cdkn1a (119823049): cyclin-dependent kinase inhibitor 1 [K06625]
- 119805816: LOW QUALITY PROTEIN: tyrosine-protein phosphatase non-receptor type 11-like [K07293; EC 3.1.3.48]
- 119805822: tyrosine-protein phosphatase non-receptor type 11-like [K07293; EC 3.1.3.48]
- 119805823: tyrosine-protein phosphatase non-receptor type 11-like [K07293; EC 3.1.3.48]
- 119805839: tyrosine-protein phosphatase non-receptor type 11-like [K07293; EC 3.1.3.48]
- 119805847: LOW QUALITY PROTEIN: tyrosine-protein phosphatase non-receptor type 11-like [K07293; EC 3.1.3.48]
- 119805907: LOW QUALITY PROTEIN: tyrosine-protein phosphatase non-receptor type 11-like [K07293; EC 3.1.3.48]
- 119819932: LOW QUALITY PROTEIN: tyrosine-protein phosphatase non-receptor type 11-like [K07293; EC 3.1.3.48]
- Ptpn11 (119824805): tyrosine-protein phosphatase non-receptor type 11 isoform X1 [K07293; EC 3.1.3.48]
- Slc2a1 (119816753): solute carrier family 2, facilitated glucose transporter member 1 [K07299]
- 119804230: GTPase KRas [K07827]
- Kras (119806318): GTPase KRas isoform X1 [K07827]
- Nras (119801497): GTPase NRas [K07828]
- Rap1b (119803252): ras-related protein Rap-1b [K07836]
- Hif1a (119818988): hypoxia-inducible factor 1-alpha isoform X1 [K08268]
- Tgfa (119807169): protransforming growth factor alpha [K08774]
- Araf (119805132): serine/threonine-protein kinase A-Raf isoform X1 [K08845; EC 2.7.11.1]
- Epas1 (119806352): hypoxia-inducible factor 2 alpha [K09095]
- Arnt (119801327): aryl hydrocarbon receptor nuclear translocator isoform X1 [K09097]
- Tfe3 (119805091): transcription factor E3 [K09105]
- Egln1 (119802268): hypoxia-inducible factor prolyl hydroxylase [K09592; EC 1.14.11.29]
- Egln3 (119819202): hypoxia-inducible factor prolyl hydroxylase [K09592; EC 1.14.11.29]
- Egln2 (119821174): hypoxia-inducible factor prolyl hydroxylase [K09592; EC 1.14.11.29]
- Gab1 (119801830): GRB2-associated-binding protein 1 isoform X1 [K09593]
- Flcn (119812684): folliculin [K09594]
- Prcc (119800986): proline-rich protein PRCC [K13105]
- Tgfb1 (119821456): transforming growth factor beta-1 proprotein isoform X1 [K13375]
- Tgfb2 (119827432): transforming growth factor beta-2 proprotein isoform X1 [K13376]
- Tgfb3 (119819138): transforming growth factor beta-3 proprotein [K13377]
- Arnt2 (119802588): aryl hydrocarbon receptor nuclear translocator 2 [K15589]
- Pdgfb (119823283): platelet-derived growth factor subunit B [K17386]
